Chloroalkane and chloroalkene degradation in Nasonia vitripennis
Subsystem of Path2Models BMID000000141011, a genome-scale metabolic model of Nasonia vitripennis. It holds 5 reactions and 3 genes.
The model assigns no subsystems; reactions are grouped by the KEGG pathway of their KEGG reaction, so a group may be only a fragment of its pathway. Arrows are two-way because the pipeline did not curate directions.

1. trans-3-Chloro-2-propene-1-ol:NAD+ oxidoreductase, EC 1.1.1.1
   H(+) + NADH(2-) + trans-3-Chloroallyl aldehyde ⇌ 3-chloroprop-2-en-1-ol + NAD(+)  (intracellular)
   Genes: Fdh
   KEGG R05233

2. cis-3-chloro-2-propene-1-ol:NAD+ oxidoreductase, EC 1.1.1.1
   H(+) + NADH(2-) + cis-3-Chloroallyl aldehyde ⇌ cis-3-chloroprop-2-en-1-ol + NAD(+)  (intracellular)
   Genes: Fdh
   KEGG R05234

3. Chloroacetaldehyde:NAD+ oxidoreductase, EC 1.2.1.-, 1.2.1.3
   2 H(+) + NADH(2-) + chloroacetate ⇌ chloroacetaldehyde + H2O + NAD(+)  (intracellular)
   Genes: LOC100119754 or Aldh
   KEGG R05286

4. R05237, EC 1.2.1.3
   H2O + trans-3-Chloroallyl aldehyde ⇌ 2 H(+) + 3-chloroacrylate  (intracellular)
   Genes: LOC100119754 or Aldh
   KEGG R05237

5. R05238, EC 1.2.1.3
   H2O + cis-3-Chloroallyl aldehyde ⇌ 2 H(+) + cis-3-Chloroacrylic acid  (intracellular)
   Genes: LOC100119754 or Aldh
   KEGG R05238